Tetrahydrofolate interconversion in Ruegeria faecimaris

Class: One-carbon metabolism. Proteins placed by automatic annotation (unreviewed entries).

Member: glycine hydroxymethyltransferase (EC 2.1.2.1); D-alanine 2-hydroxymethyltransferase (EC 2.1.2.7). Genes: glyA (SAMN06265380_11496, A0A521EXB9)
  (6R)-5,10-methylene-5,6,7,8-tetrahydrofolate + glycine + H2O = (6S)-5,6,7,8-tetrahydrofolate + L-serine [RHEA:15481]
  (6R)-5,10-methylene-5,6,7,8-tetrahydrofolate + D-alanine + H2O = 2-methylserine + (6S)-5,6,7,8-tetrahydrofolate [RHEA:10064]
Member: methylenetetrahydrofolate reductase (NADH) (EC 1.5.1.54); methylenetetrahydrofolate reductase [NAD(P)H] (EC 1.5.1.20). Genes: SAMN06265380_10499 (A0A521D0C1)
  (6S)-5-methyl-5,6,7,8-tetrahydrofolate + NAD(+) = (6R)-5,10-methylene-5,6,7,8-tetrahydrofolate + NADH + H(+) [RHEA:19821]
Member: formate--tetrahydrofolate ligase (EC 6.3.4.3). Genes: SAMN06265380_1343 (A0A521FLD3)
  (6S)-5,6,7,8-tetrahydrofolate + formate + ATP = (6R)-10-formyltetrahydrofolate + ADP + phosphate [RHEA:20221]
